Organism: Rattus norvegicus (translated from human by orthology)
Evidence: text mining, prediction, high-throughput screens or automatic expansion of pathway diagrams; not curated as such by hand

Text-mined or predicted regulation:
Phosphorylation at Ser383 by [this gene product] [REACH; PMID 29232556]

Target: Atg4b
Identifier: A0A0G2QC33
Protein name: Cysteine protease ATG4B